A KEGG organism pathway
Organism: Gordonia sp. KTR9 (Prokaryotes > Bacteria > Actinomycetota > Gordonia)
The steps and any description are KEGG's general ones. This genome's genes are matched to them by orthology.

Genes:
- KTR9_1245: Superfamily I DNA and RNA helicase [K03657; EC 5.6.2.4]
- KTR9_3524: Superfamily I DNA and RNA helicase [K03657; EC 5.6.2.4]
- KTR9_3528: Superfamily I DNA and RNA helicase [K03657; EC 5.6.2.4]
- KTR9_1637: Exonuclease VII, large subunit [K03601; EC 3.1.11.6]
- KTR9_1636: Exonuclease VII small subunit [K03602; EC 3.1.11.6]
- KTR9_4918: Single-stranded DNA-specific exonuclease [K07462; EC 3.1.-.-]
- KTR9_1947: Single-stranded DNA-binding protein [K03111]
- KTR9_4601: Single-stranded DNA-binding protein [K03111]
- KTR9_4866: Single-stranded DNA-binding protein [K03111]
- KTR9_2987: DNA polymerase III, alpha subunit [K02337; EC 2.7.7.7]
- KTR9_0003: DNA polymerase III subunit beta [K02338; EC 2.7.7.7]
- KTR9_0355: DNA polymerase III, gamma/tau subunits [K02343; EC 2.7.7.7]
- KTR9_3220: DNA polymerase III, delta subunit [K02340; EC 2.7.7.7]
- KTR9_0439: ATPase involved in DNA replication [K02341; EC 2.7.7.7]
- KTR9_3041: Nuclease subunit of the excinuclease complex [K02342; EC 2.7.7.7]
- KTR9_3287: NAD-dependent DNA ligase [K01972; EC 6.5.1.2]

Name of this pathway: Mismatch repair - Gordonia sp. KTR9
KEGG pathway gor03430
Class: Genetic Information Processing > Replication and repair

DNA mismatch repair (MMR) is a highly conserved biological pathway that plays a key role in maintaining genomic stability. MMR corrects DNA mismatches generated during DNA replication, thereby preventing mutations from becoming permanent in dividing cells. MMR also suppresses homologous recombination and was recently shown to play a role in DNA damage signaling. Defects in MMR are associated with genome-wide instability, predisposition to certain types of cancer including HNPCC, resistance to certain chemotherapeutic agents, and abnormalities in meiosis and sterility in mammalian systems. The Escherichia coli MMR pathway has been extensively studied and is well characterized. In E. coli, the mismatch-activated MutS-MutL-ATP complex licenses MutH to incise the nearest unmethylated GATC sequence. UvrD and an exonuclease generate a gap. This gap is filled by pol III and DNA ligase. The GATC sites are then methylated by Dam. Several human MMR proteins have been identified based on their homology to E. coli MMR proteins. These include human homologs of MutS and MutL. Although E. coli MutS and MutL proteins are homodimers, human MutS and MutL homologs are heterodimers. The role of hemimethylated dGATC sites as a signal for strand discrimination is not conserved from E. coli to human. Human MMR is presumed to be nick-directed in vivo, and is thought to discriminate daughter and template strands using a strand-specific nick.
